# Abortiporus biennis CIRM-BRFM1778 (Abobie1)

Carbohydrate-active enzymes of this genome, by CAZy family (JGI protein ids).
Taxonomy ID: 137743
Lineage: cellular organisms; Eukaryota; Opisthokonta; Fungi; Dikarya; Basidiomycota; Agaricomycotina; Agaricomycetes; Agaricomycetes incertae sedis; Polyporales; Podoscyphaceae; Abortiporus
PMID: 33538380
Glycoside Hydrolases (GH) in 198 proteins; GlycosylTransferases (GT) in 77 proteins; Polysaccharide Lyases (PL) in 19 proteins; Carbohydrate Esterases (CE) in 18 proteins; Auxiliary Activitys (AA) in 75 proteins; Carbohydrate-Binding Modules (CBM) in 52 proteins

GH1
  761468
  255403
GH2
  796022
  823019
GH3
  730064
  842117
  712021
  728048
  220978
  767537
GH5
  238322
  739002
  726280
  473991
  722138
  714661
  749739
  469357
  876381
  804350
  782894
  870279
  757731
  722741
  725217
GH7+CBM1
  712586
  709045
  808006
  734458
GH9
  871169
GH10
  717601
  717602
GH12
  737369
  810791
  834075
GH13
  801985
  800583
  740755
  803789
GH13+CBM20
  803913
GH13+GH133
  754646
GH13+GT5
  740067
GH15
  800841
GH15+CBM20
  894257
  809712
  794246
GH16
  795765
  727361
  805052
  804290
  833929
  262826
  118796
  792504
  719675
  554140
  719855
  806785
  712893
  759182
  720644
  717802
  803922
  791235
  745834
  714978
  144835
  795276
  749736
  810664
GH17
  716647
  793029
  732783
GH18
  133288
  724040
  792950
  775620
  811666
  719175
  187571
  710187
GH18+CBM5
  725445
  803982
GH18+CBM5+CBM5
  302763
GH20
  723156
  776006
  718557
  809309
  724136
GH23
  716644
GH25
  753396
  714216
  753393
  875214
GH27
  753495
  608337
  794328
  794591
GH28
  722206
  462864
  479652
  804832
  888917
  804831
  747236
GH30
  718170
  154075
  336148
GH31
  792450
  756554
  722324
  791832
  18121
GH35
  810835
  785539
  807625
  810852
GH37
  806551
  783042
  795410
GH38
  802095
GH43
  736161
  810054
GH43+CBM35
  22469
GH44
  80537
GH45
  805086
  716563
  616672
  815736
GH47
  794096
  787147
  744964
  714300
  787144
  765916
GH51
  711708
GH53
  733229
GH55
  801556
  716784
GH63
  796192
GH71
  722959
  511046
  809004
GH72+CBM43
  799883
GH74+CBM1
  731161
GH78
  182780
  892246
GH79
  713901
  710366
  775360
  724142
  805944
  805943
  812250
  759209
GH85
  806574
GH88
  751598
GH89
  793335
  793336
GH92
  777569
  745886
  264943
GH95
  786815
GH105
  795758
  710702
GH115
  890923
GH125
  771532
GH128
  773556
  267486
  747915
  808361
GH131
  295962
GH131+CBM1
  150734
GH152
  171299
  820940
  726283
GH154
  730982
GH195
  532654
GHnc
  749459
  715946
  740608
  725970
  790740
GT1
  806148
  142849
  809193
  766647
  809180
  809194
  806146
  759716
  801843
  809178
  722617
  733183
  792818
  721869
  809066
  836827
  473429
GT2
  794905
  790869
  726230
  807100
  795751
  810825
  716782
  720831
  803594
  810532
  502916
  786215
GT3
  815860
GT4
  736770
  751830
  713902
  717262
GT8
  36139
  809566
  712728
  712697
  794305
  749837
  789721
GT15
  829967
  729106
GT17
  800854
GT20
  788891
  718632
  725562
GT21
  829468
GT22
  801543
  794737
  777204
GT24
  856196
GT31
  719845
GT32
  790812
GT33
  715116
GT35
  718727
GT39
  4725
  807485
  721155
GT41
  713323
GT48
  708962
  726288
GT49
  718789
GT50
  870128
GT57
  718101
  741577
GT58
  739462
GT59
  848572
GT66
  807617
GT69
  747110
GT76
  716694
GT90
  803593
GTnc
  713433
  495352
  715761
  801274
PL1
  809853
PL3
  736199
  736202
PL4
  717989
PL8
  791790
PL14
  713968
  726900
  893808
  750682
  731275
  804386
  804387
PL35
  882973
PL38
  811952
  803360
  750050
PL42
  791033
CE1+CBM1
  716080
  711062
CE4
  754336
  729533
  867513
CE8
  723024
  329098
CE9
  722371
CE15
  791381
  868682
CE15+CBM1
  807574
CE16
  738266
  732667
  732666
CEnc
  29356
  743074
  716128
AA1
  737305
  806299
  491883
  806304
  805259
  708945
  811425
  761853
  720297
  736349
  112807
  724801
AA2
  726846
  719302
  805484
  830264
  715357
  803119
  358681
  359270
  809196
  805503
  715258
  733018
  437305
  359135
  770759
AA3
  727084
  83850
  775142
  806992
  727667
  808520
  837024
  876712
  743635
  727226
  506562
  728499
  83499
  762852
  352072
  730085
  744320
AA5
  712669
  790339
  715819
  734694
AA6
  711989
  893204
AA8+AA3
  530992
AA8+CBM1
  12989
AA9
  764867
  173646
  795946
  722577
  711557
  729672
  708793
  282172
  593931
  804351
  590052
  756836
  283755
  808550
AA9+CBM1
  730203
  796053
  410411
  733569
AA12
  177587
AA14
  804519
  810000
  804492
CBM1
  791312
CBM1+CE16
  722141
CBM1+GH10
  725655
  762894
  806530
  279665
CBM1+GH3
  794319
CBM1+GH5
  806309
  737615
  777298
  804313
  749343
CBM1+GH6
  495651
  724606
CBM1+PL3
  776085
  776040
CBM12
  806071
  716760
CBM13
  730039
CBM18+GH16
  604862
CBM21
  807169
  577471
CBM48
  273329
CBM48+GH13
  888032
CBM50
  809908
  765642
CBM50+CBM50
  803684
  294400
CBMnc
  717923